Beta oxidation of branched-chain fatty acids (mitochondrial) in Haemonchus contortus
Subsystem of Haecon_GEMv08 (haecon-GEM), a genome-scale metabolic model of Haemonchus contortus. It holds 13 reactions and 9 genes.

- 4(R),8-dimethyl-nonanoyl-CoA + FAD → 4(R),8-dimethyl-trans-2-nonenoyl-CoA + FADH2 in the mitochondria. MAR03522, encoded by V3C99_001197. PMID 10407780, 9819701, 9469587.
- 4(R),8-dimethyl-trans-2-nonenoyl-CoA + H2O → 3(S)-hydroxy-4(R),8-dimethyl-nonanoyl-CoA in the mitochondria. MAR03523, encoded by V3C99_004001 and V3C99_005832 and V3C99_013974. PMID 10407780, 9819701, 9469587.
- 3(S)-hydroxy-4(R),8-dimethyl-nonanoyl-CoA + NAD+ → 3-oxo-4(R),8-dimethyl-nonanoyl-CoA + H+ + NADH in the mitochondria. MAR03524, encoded by V3C99_005832 and V3C99_009075 and V3C99_018939. PMID 10407780, 9819701, 9469587.
- 3-oxo-4(R),8-dimethyl-nonanoyl-CoA + CoA → 2(R),6-dimethyl-heptanoyl-CoA + acetyl-CoA in the mitochondria. MAR03525, encoded by V3C99_000507 and V3C99_002456 and V3C99_005832. PMID 10407780, 9819701, 9469587.
- 2(R),6-dimethyl-heptanoyl-CoA → 2(S),6-dimethyl-heptanoyl-CoA in the mitochondria. MAR03526, encoded by V3C99_007607. PMID 10407780, 9819701, 9469587.
- 2(S),6-dimethyl-heptanoyl-CoA + FAD → 2,6-dimethyl-trans-2-heptenoyl-CoA + FADH2 in the mitochondria. MAR03527, encoded by V3C99_001197. PMID 10407780, 9819701, 9469587.
- 2,6-dimethyl-trans-2-heptenoyl-CoA + H2O → 3(S)-hydroxy-2(S),6-dimethyl-heptanoyl-CoA in the mitochondria. MAR03528, encoded by V3C99_004001 and V3C99_005832 and V3C99_013974. PMID 9469587, 10407780, 9819701.
- 3(S)-hydroxy-2(S),6-dimethyl-heptanoyl-CoA + NAD+ → 3-oxo-(2S)-methylisocapryloyl-CoA + H+ + NADH in the mitochondria. MAR03529, encoded by V3C99_005832 and V3C99_009075 and V3C99_018939. PMID 10407780, 9819701, 9469587.
- 3-oxo-(2S)-methylisocapryloyl-CoA + CoA → 4-methyl-pentanoyl-CoA + propanoyl-CoA in the mitochondria. MAR03530, encoded by V3C99_000507 and V3C99_002456 and V3C99_005832. PMID 10407780, 9819701, 9469587.
- 4-methyl-pentanoyl-CoA + FAD → 4-methyl-trans-2-pentenoyl-CoA + FADH2 in the mitochondria. MAR03531, encoded by V3C99_001197. PMID 9469587, 9819701, 10407780.
- 4-methyl-trans-2-pentenoyl-CoA + H2O → 3(S)-hydroxy-4-methyl-pentanoyl-CoA in the mitochondria. MAR03532, encoded by V3C99_004001 and V3C99_005832 and V3C99_013974. PMID 10407780, 9819701, 9469587.
- 3(S)-hydroxy-4-methyl-pentanoyl-CoA + NAD+ → 3-oxo-4-methyl-pentanoyl-CoA + H+ + NADH in the mitochondria. MAR03533, encoded by V3C99_005832 and V3C99_009075 and V3C99_018939. PMID 10407780, 9819701, 9469587.
- 3-oxo-4-methyl-pentanoyl-CoA + CoA → acetyl-CoA + isobutyryl-CoA in the mitochondria. MAR03534, encoded by V3C99_000507 and V3C99_002456 and V3C99_005832. PMID 10407780, 9819701, 9469587.